L-methionine biosynthesis via salvage pathway in Desulfobotulus alkaliphilus

Class: Amino-acid biosynthesis. Proteins placed by automatic annotation (unreviewed entries).

Sub-pathway: L-methionine from S-methyl-5-thio-alpha-D-ribose 1-phosphate
Step 1 of 6: S-methyl-5-thioribose-1-phosphate isomerase (EC 5.3.1.23). Genes: mtnA (LZ24_00766, A0A562S1Z2)
  5-(methylsulfanyl)-alpha-D-ribose 1-phosphate = 5-(methylsulfanyl)-D-ribulose 1-phosphate [RHEA:19989]

Not placed at a step:
Other members. Genes: LZ24_02082 (A0A562RQ32)
